Organism: Klebsiella variicola 342, genome GCF_000019565.1 (Gammaproteobacteria); 7 of 12 orthologous groups of one pathway present.

- ribA, GTP cyclohydrolase II (COG0807; EC 3.5.4.25): KPK_RS15060 (WP_008807788.1, 200 aa)
- ArfB, 2-amino-5-formylamino-6-ribosylaminopyrimidin-4-one 5'-monophosphate deformylase (COG1402; EC 3.5.1.102): KPK_RS10970 (WP_012541479.1, 293 aa)
- RibD1, Diaminohydroxyphosphoribosylaminopyrimidine deaminase (COG0117; EC 3.5.4.26): KPK_RS20480 (WP_012542700.1, 367 aa)
- RibD2, 5-amino-6-(5-phosphoribosylamino)uracil reductase (COG1985; EC 1.1.1.193): KPK_RS20480 (WP_012542700.1, 367 aa)
- RibB, 3,4-dihydroxy-2-butanone 4-phosphate synthase (COG0108; EC 4.1.99.12): KPK_RS03240 (WP_012540542.1, 217 aa)
- RibC, Riboflavin synthase (COG0307; EC 2.5.1.9): KPK_RS11210 (WP_012541513.1, 211 aa)
- RibF1, FAD synthase (COG0196; EC 2.7.7.2): KPK_RS22460 (WP_008807494.1, 312 aa)
Not found in this genome: gch3 (COG2429), RibE (COG0054), RibCA (COG1731), RifK (COG1339), RibL (COG0615)

Pathway or system: Riboflavin/FAD biosynthesis.
